A KEGG organism pathway
Organism: Mycolicibacterium flavescens (Prokaryotes > Bacteria > Actinomycetota > Mycolicibacterium)
Projected from a reference pathway through KEGG orthologs, so not all of it need apply to this organism.

Reactions
* Cyclohexanone => epsilon-Caprolactone. Cyclohexanone + Oxygen + NADPH + H+ <=> epsilon-Caprolactone + NADP+ + H2O (R02231, EC 1.14.13.22). Catalysed by cyclohexanone monooxygenase: pamO_1 (NCTC10271_00814), hapE_3 (NCTC10271_03264), pamO_5 (NCTC10271_05142).
* Adipyl-CoA => 5-Carboxy-2-pentenoyl-CoA. Adipyl-CoA + FAD <=> 5-Carboxy-2-pentenoyl-CoA + FADH2 (R06943, EC 1.3.99.-). Catalysed by acyl-CoA dehydrogenase: NCTC10271_03612.
* 5-Carboxy-2-pentenoyl-CoA => (3S)-3-Hydroxyadipyl-CoA. 5-Carboxy-2-pentenoyl-CoA + H2O <=> (3S)-3-Hydroxyadipyl-CoA (R06942, EC 4.2.1.17). Catalysed by enoyl-CoA hydratase: echA8_3 (NCTC10271_01064), NCTC10271_01643, echA8_11 (NCTC10271_02830), NCTC10271_03471; 3-hydroxyacyl-CoA dehydrogenase / enoyl-CoA hydratase / 3-hydroxybutyryl-CoA epimerase: fadJ (NCTC10271_00702).
* (3S)-3-Hydroxyadipyl-CoA => 3-Oxoadipyl-CoA. (3S)-3-Hydroxyadipyl-CoA + NAD+ <=> 3-Oxoadipyl-CoA + NADH + H+ (R06941, EC 1.1.1.35). Catalysed by 3-hydroxyacyl-CoA dehydrogenase / enoyl-CoA hydratase / 3-hydroxybutyryl-CoA epimerase: fadJ.
* Cyclohexane => Cyclohexanol. Cyclohexane + Oxygen + NADH + H+ <=> Cyclohexanol + NAD+ + H2O (R06945, EC 1.14.15.3). Catalysed by alkane 1-monooxygenase: alkB1 (NCTC10271_03853).

Compounds on the reference map, across all species
Cyclohexanone; Cyclohexylamine; Cyclohexanol; 2-Hydroxycyclohexan-1-one; N-(6-Aminohexanoyl)-6-aminohexanoate; epsilon-Caprolactone; 3-Oxoadipyl-CoA; 6-Aminohexanoate; Cyclohexylsulfamate; 6-Hydroxyhexan-6-olide; trans-1,2-Cyclohexanediol; 1,8-Diazacyclotetradecane-2,9-dione; Adipate semialdehyde; 6-Hydroxyhexanoic acid; Adipate; Cyclohexane-1,2-dione; epsilon-Caprolactam; Cyclohexane; N-Cyclohexylformamide; Cyclohexyl isocyanide; cis-1,2-Cyclohexanediol; Adipyl-CoA; 5-Carboxy-2-pentenoyl-CoA; (3S)-3-Hydroxyadipyl-CoA; [N-(6-Aminohexanoyl)]n; 6-Aminohexanoate cyclic oligomer

This pathway is Caprolactam degradation - Mycolicibacterium flavescens.
KEGG pathway mflv00930
Class: Metabolism > Xenobiotics biodegradation and metabolism

Related pathways
* Benzoate degradation
